Organism: Puniceicoccus CR14, genome GCF_033100135.1 (Verrucomicrobiota); 3 of 4 orthologous groups of one pathway present.

- ProB, Glutamate 5-kinase (COG0263; EC 2.7.2.11): RZN69_RS15330 (WP_317832069.1, 367 aa)
  L-glutamate + ATP = L-glutamyl 5-phosphate + ADP
- ProA, Gamma-glutamyl phosphate reductase (COG0014; EC 1.2.1.41): RZN69_RS12920 (WP_317831441.1, 424 aa)
  L-glutamate 5-semialdehyde + phosphate + NADP(+) = L-glutamyl 5-phosphate + NADPH + H(+)
- ProC, Pyrroline-5-carboxylate reductase (COG0345; EC 1.5.1.2): RZN69_RS09320 (WP_317835835.1, 267 aa)
  (1) L-proline + NAD(+) = (S)-1-pyrroline-5-carboxylate + NADH + 2 H(+). (2) L-proline + NADP(+) = (S)-1-pyrroline-5-carboxylate + NADPH + 2 H(+)
Not found in this genome: OCDMu (COG2423)

Pathway or system: Proline biosynthesis.
